MapMan bin: Nutrient uptake > metal homeostasis > iron > regulation > IRT1-ubiquitin ligase (IDF1)
Species: Eucalyptus grandis
Database: MapMan bin assignment (PLAZA 5.0)
Identifier: 25.4.2.1.3
Parent bin: Nutrient uptake > metal homeostasis > iron > regulation

Genes assigned to this bin (1):
- LOC104435991 (RING-H2 finger protein ATL56)
